# Cell wall organisation > hemicellulose > xylan > biosynthesis > glucuronosyltransferase activities > glucuronoxylan glucuronosyltransferase (IRX7)

Organism: Trifolium pratense
Source: MapMan bin assignment (PLAZA 5.0)

Genes assigned to this bin (2):
- TPR.G28596
- TPR.G21038

Identifier: 21.2.2.1.2.2
Parent bin: Cell wall organisation > hemicellulose > xylan > biosynthesis > glucuronosyltransferase activities
